Organism: Pan troglodytes

Receptors in cell-cell communication lists:
CCR5 (C-C chemokine receptor type 5): listed by ConnectomeDB2025; inferred from the human pair; PMID 30713770
CXCR3: listed by ConnectomeDB2025; inferred from the human pair; PMID 30713770
TNFRSF1A: listed by ConnectomeDB2025; inferred from the human pair; PMID 34163464
TREM1: listed by ConnectomeDB2025; inferred from the human pair; PMID 25595774

Ligand: PGLYRP1